# Monobactam biosynthesis - Thioalkalivibrio sp. K90mix
KEGG pathway tkm00261
Organism: Thioalkalivibrio sp. K90mix (Prokaryotes > Bacteria > other Gammaproteobacteria > Thioalkalivibrio)
Genes are placed on KEGG's reference pathway by orthology. The organism may not use every step.
Class: Metabolism > Biosynthesis of other secondary metabolites

Reactions
- L-Aspartate => 4-Phospho-L-aspartate. ATP + L-Aspartate <=> ADP + 4-Phospho-L-aspartate (R00480, EC 2.7.2.4). Catalysed by aspartate kinase: TK90_1613.
- Sulfate => Adenylyl sulfate. ATP + Sulfate <=> Diphosphate + Adenylyl sulfate (R00529, EC 2.7.7.4). Catalysed by sulfate adenylyltransferase: TK90_0062.
- Pyruvate + L-Aspartate 4-semialdehyde => (2S,4S)-4-Hydroxy-2,3,4,5-tetrahydrodipicolinate. L-Aspartate 4-semialdehyde + Pyruvate <=> (2S,4S)-4-Hydroxy-2,3,4,5-tetrahydrodipicolinate + H2O (R10147, EC 4.3.3.7). Catalysed by 4-hydroxy-tetrahydrodipicolinate synthase: TK90_0410.
- (2S,4S)-4-Hydroxy-2,3,4,5-tetrahydrodipicolinate => 2,3,4,5-Tetrahydrodipicolinate. 2,3,4,5-Tetrahydrodipicolinate + NAD+ + H2O <=> (2S,4S)-4-Hydroxy-2,3,4,5-tetrahydrodipicolinate + NADH + H+ (R04198, EC 1.17.1.8). Catalysed by 4-hydroxy-tetrahydrodipicolinate reductase: TK90_1844.
- (2S,4S)-4-Hydroxy-2,3,4,5-tetrahydrodipicolinate => 2,3,4,5-Tetrahydrodipicolinate. 2,3,4,5-Tetrahydrodipicolinate + NADP+ + H2O <=> (2S,4S)-4-Hydroxy-2,3,4,5-tetrahydrodipicolinate + NADPH + H+ (R04199, EC 1.17.1.8). Catalysed by 4-hydroxy-tetrahydrodipicolinate reductase: TK90_1844.

Other genes on the map
- TK90_1340: aspartate-semialdehyde dehydrogenase [K00133; EC 1.2.1.11]
